vernolate biosynthesis II

Organism: Brassica oleracea var. capitata
Source: Boleracea_capitataCyc enzyme list, placed on PMN pathways by enzyme name (computationally predicted pathway/genome database)

Reactions in order:
1. 1-palmitoyl-2-linoleoyl-phosphatidylcholine + a reduced [NADPH-hemoprotein reductase] + dioxygen => 1-palmitoyl-2-vernoloyl-phosphatidylcholine + an oxidized [NADPH-hemoprotein reductase] + H2O (EC 1.14.14.M33; RXN-11671)
   enzyme: linoleate epoxidase, encoded by Bol031312, Bol015369, Bol028741

Genes (3): Bol031312, Bol015369, Bol028741

Identifier: PWY-7634
Synonyms: vernolic acid biosynthesis II
Pathway class: Vernolate Biosynthesis
Linked pathways: a [glycerolipid]-linoleate -> linoleate biosynthesis I (plants)
Expected taxonomic range: Viridiplantae
Expected taxonomic range: Viridiplantae
References: PMID 8267615, 8489257, 11842164, 9572738

Summary (from the reference record of this pathway):
General Background Vernolate (vernolic acid) is an unusual fatty acid with an 18-carbon chain that contains a cis double bond at position 9 and an epoxy group at positions 12-13. This unusual fatty acid is found in high concentration (from 60 up to 75%) in seed oils of several Asteraceae genera, including Stokesia, Vernonia, and Crepis [PMID 7033990], as well as certain Euphorbiaceae species such as Euphorbia lagascae and Bernardia pulchella. Small amount of vernolate and related epoxy fatty acids are also found in Avena sativa (white oat) [PMID 18707115]. Epoxy fatty acids are valuable products and are widely used as plastisizers. The ability of the epoxy group to crosslink makes vernolate-containing oils useful in adhesives and coating materials such as paint. It can also be used as a precursor of monomeric components of nylon-11 and nylon-12. Several types of enzymes have been reported to catalyze the synthesis of vernolate from linoleate. In Crepis palaestina a fatty acid desaturase-like enzyme is responsible for the epoxidation (see vernolate biosynthesis I) [PMID 9572738]. In the plant Euphorbia lagascae two different enzymes have been described - a peroxygenase that can epoxidize free linoleate to generate vernolate [PMID 8267615, 21784965] (see vernolate biosynthesis III), and a cytochrome P450 enzyme (this pathway). About This Pathway The cytochrome P450 has been reported to act on linoleate bound to phosphatidylcholine [PMID 8489257] as well as on free linoleate [PMID 8267615]. A cDNA encoding the enzyme, CYP726A1, was isolated from Euphorbia lagascae and heterologously expressed in yeast, confirming its proposed activity [PMID 11842164]. Its epoxygenase activity was demonstrated in an in vitro enzyme assay with the labeled substrate sn-1-palmitoyl-sn-2-[1[14C]linoleoyl-phosphatidylcholine. The epoxygenase activity was also demonstrated in an in vivo assay of the transgenic yeast cells when the growth medium was supplied with either linoleate or α-linolenate [PMID 11842164].
